L-phenylalanine degradation in Christiangramia echinicola

Class: Amino-acid degradation. Proteins placed by automatic annotation (unreviewed entries).

Other members. Genes: SAMN04488552_2363 (A0A1H1Q3L8)
